# Valine, leucine and isoleucine biosynthesis - Sulfonitrofixus jiaomeiensis
KEGG pathway sji00290
Organism: Sulfonitrofixus jiaomeiensis (Prokaryotes > Bacteria > Campylobacterota > Sulfonitrofixus)
The steps and any description are KEGG's general ones. This genome's genes are matched to them by orthology.
Only part of this genome's gene assignments is listed here.
Class: Metabolism > Amino acid metabolism

Valine/isoleucine biosynthesis, pyruvate => valine / 2-oxobutanoate => isoleucine (module M00019, complete in this genome)
1. Pyruvate => (S)-2-Acetolactate. (S)-2-Acetolactate + CO2 <=> 2 Pyruvate (R00226, EC 2.2.1.6). Catalysed by acetolactate synthase I/III small subunit: ilvN (WCY20_07750).
2. (S)-2-Acetolactate <=> 3-Hydroxy-3-methyl-2-oxobutanoic acid (R05071, EC 1.1.1.86). Catalysed by ketol-acid reductoisomerase: ilvC (WCY20_04085).
3. 3-Hydroxy-3-methyl-2-oxobutanoic acid <=> (R)-2,3-Dihydroxy-3-methylbutanoate. (R)-2,3-Dihydroxy-3-methylbutanoate + NADP+ <=> 3-Hydroxy-3-methyl-2-oxobutanoic acid + NADPH + H+ (R04440, EC 1.1.1.86). Catalysed by ketol-acid reductoisomerase: ilvC.
  Alternative to steps 2-3: (S)-2-Acetolactate => (R)-2,3-Dihydroxy-3-methylbutanoate. (R)-2,3-Dihydroxy-3-methylbutanoate + NADP+ <=> (S)-2-Acetolactate + NADPH + H+ (R04439, EC 1.1.1.86). Catalysed by ketol-acid reductoisomerase: ilvC.
4. (R)-2,3-Dihydroxy-3-methylbutanoate => 3-Methyl-2-oxobutanoic acid. (R)-2,3-Dihydroxy-3-methylbutanoate <=> 3-Methyl-2-oxobutanoic acid + H2O (R04441, EC 4.2.1.9). Catalysed by dihydroxy-acid dehydratase: ilvD (WCY20_00980).
5. 3-Methyl-2-oxobutanoic acid => L-Valine. Reaction R01214.
6. New starting compound: 2-Oxobutanoate => (S)-2-Aceto-2-hydroxybutanoate. Pyruvate + 2-Oxobutanoate <=> (S)-2-Aceto-2-hydroxybutanoate + CO2 (R08648, EC 2.2.1.6). Catalysed by acetolactate synthase I/III small subunit: ilvN.
7. (S)-2-Aceto-2-hydroxybutanoate <=> (R)-3-Hydroxy-3-methyl-2-oxopentanoate (R05069, EC 1.1.1.86). Catalysed by ketol-acid reductoisomerase: ilvC.
8. (R)-3-Hydroxy-3-methyl-2-oxopentanoate <=> (R)-2,3-Dihydroxy-3-methylpentanoate. (R)-2,3-Dihydroxy-3-methylpentanoate + NADP+ <=> (R)-3-Hydroxy-3-methyl-2-oxopentanoate + NADPH + H+ (R05068, EC 1.1.1.86). Catalysed by ketol-acid reductoisomerase: ilvC.
9. (R)-2,3-Dihydroxy-3-methylpentanoate => (S)-3-Methyl-2-oxopentanoic acid. (R)-2,3-Dihydroxy-3-methylpentanoate <=> (S)-3-Methyl-2-oxopentanoic acid + H2O (R05070, EC 4.2.1.9). Catalysed by dihydroxy-acid dehydratase: ilvD.
10. (S)-3-Methyl-2-oxopentanoic acid => L-Isoleucine. Reaction R02199.

Leucine biosynthesis, 2-oxoisovalerate => 2-oxoisocaproate (module M00432, complete in this genome)
1. 3-Methyl-2-oxobutanoic acid + Acetyl-CoA => alpha-Isopropylmalate. alpha-Isopropylmalate + CoA <=> Acetyl-CoA + 3-Methyl-2-oxobutanoic acid + H2O (R01213, EC 2.3.3.13). Catalysed by 2-isopropylmalate synthase: leuA (WCY20_02050).
2. alpha-Isopropylmalate <=> (2R,3S)-3-Isopropylmalate. alpha-Isopropylmalate <=> 2-Isopropylmaleate + H2O (R03968, EC 4.2.1.33). Catalysed by 3-isopropylmalate/(R)-2-methylmalate dehydratase large subunit: leuC (WCY20_13790). Then: (2R,3S)-3-Isopropylmalate <=> 2-Isopropylmaleate + H2O (R04001, EC 4.2.1.33). Catalysed by 3-isopropylmalate/(R)-2-methylmalate dehydratase large subunit: leuC.
3. (2R,3S)-3-Isopropylmalate => 4-Methyl-2-oxopentanoate. (2R,3S)-3-Isopropylmalate + NAD+ <=> (2S)-2-Isopropyl-3-oxosuccinate + NADH + H+ (R04426, EC 1.1.1.85). Catalysed by 3-isopropylmalate dehydrogenase: leuB (WCY20_07085). Then: 4-Methyl-2-oxopentanoate + CO2 <=> (2S)-2-Isopropyl-3-oxosuccinate (R01652). Non-enzymatic.

Further reactions
  L-Threonine => 2-Oxobutanoate. L-Threonine <=> 2-Oxobutanoate + Ammonia (R00996, EC 4.3.1.19). Catalysed by threonine dehydratase: ilvA (WCY20_07765).
  (R)-2-Methylmalate => 2-Methylmaleate. (R)-2-Methylmalate <=> 2-Methylmaleate + H2O (R03896, EC 4.2.1.35). Catalysed by 3-isopropylmalate/(R)-2-methylmalate dehydratase large subunit: leuC.
  2-Methylmaleate => D-erythro-3-Methylmalate. 2-Methylmaleate + H2O <=> D-erythro-3-Methylmalate (R03898, EC 4.2.1.35). Catalysed by 3-isopropylmalate/(R)-2-methylmalate dehydratase large subunit: leuC.
  D-erythro-3-Methylmalate => 2-Oxobutanoate. 2-Oxobutanoate + CO2 + NADH + H+ <=> D-erythro-3-Methylmalate + NAD+ (R00994, EC 1.1.1.85). Catalysed by 3-isopropylmalate dehydrogenase: leuB.

Modules complete in this genome
  Valine/isoleucine biosynthesis, pyruvate => valine / 2-oxobutanoate => isoleucine (M00019)
  Isoleucine biosynthesis, threonine => 2-oxobutanoate => isoleucine (M00570)
  Leucine biosynthesis, 2-oxoisovalerate => 2-oxoisocaproate (M00432)
